Nitrate reduction (assimilation) in Catenulispora acidiphila DSM 44928

Class: Nitrogen metabolism. Proteins placed by automatic annotation (unreviewed entries).

Member: assimilatory sulfite reductase (ferredoxin) (EC 1.8.7.1). Genes: Caci_6175 (C7QIF2)
  hydrogen sulfide + 6 oxidized [2Fe-2S]-[ferredoxin] + 3 H2O = sulfite + 6 reduced [2Fe-2S]-[ferredoxin] + 7 H(+) [RHEA:23132]
